Peptidoglycan recycling in Aliiruegeria lutimaris

Class: Cell wall biogenesis. Proteins placed by automatic annotation (unreviewed entries).

Member: anhydro-N-acetylmuramic acid kinase (EC 2.7.1.170). Genes: anmK (SAMN04488026_100382, A0A1G8KTN9)
  1,6-anhydro-N-acetyl-beta-muramate + ATP + H2O = N-acetyl-D-muramate 6-phosphate + ADP + H(+) [RHEA:24952]
